Transport, extracellular in Lutimaribacter saemankumensis DSM 28010
Subsystem of EMBL GEMs Lutimaribacter saemankumensis DSM 28010, a genome-scale metabolic model of Lutimaribacter saemankumensis DSM 28010. It holds 22 reactions and 15 genes.
The model file names no subsystems; reactions are grouped by the subsystem or pathway that their identifiers have in BiGG, VMH, KEGG or MetaCyc, so a group may be only a fragment of its pathway.

reaction | equation | compartment | EC | gene rule | PMID
Acetaldehyde reversible transport | Acetaldehyde [extracellular space] <=> Acetaldehyde [cytosol] | several | - | none (spontaneous) | -
L alanine reversible transport via proton symport | L-Alanine [extracellular space] + H+ [extracellular space] <=> L-Alanine [cytosol] + H+ [cytosol] | several | - | WP_090029290.1 | -
Alanine-Sodium symporter | L-Alanine [extracellular space] + Sodium [extracellular space] => L-Alanine [cytosol] + Sodium [cytosol] | several | - | WP_090029290.1 | -
L arganine reversible transport via proton symport | L-Arginine [extracellular space] + H+ [extracellular space] => L-Arginine [cytosol] + H+ [cytosol] | several | - | WP_090028260.1 | -
Benzoate transport (diffusion) | Benzoate [extracellular space] <=> Benzoate [cytosol] | several | - | none (spontaneous) | -
Choline transport via proton symport | Choline [extracellular space] + H+ [extracellular space] <=> Choline [cytosol] + H+ [cytosol] | several | - | - | -
CO2 transporter via diffusion | CO2 [extracellular space] <=> CO2 [cytosol] | several | - | none (spontaneous) | -
D lactate transport via proton symport | H+ [extracellular space] + D-Lactate [extracellular space] <=> H+ [cytosol] + D-Lactate [cytosol] | several | - | - | -
Deoxyribose transport via ABC system | ATP [cytosol] + H2O [cytosol] + Deoxyribose [extracellular space] => ADP [cytosol] + H+ [cytosol] + Phosphate [cytosol] + Deoxyribose [cytosol] | several | - | - | -
Ethanolamine transport via diffusion  extracellular | Ethanolamine [extracellular space] <=> Ethanolamine [cytosol] | several | - | - | -
Glycine reversible transport via proton symport | Glycine [extracellular space] + H+ [extracellular space] <=> Glycine [cytosol] + H+ [cytosol] | several | - | WP_090029290.1 | -
H2O transport via diffusion | H2O [extracellular space] <=> H2O [cytosol] | several | - | none (spontaneous) | -
H2St | Hydrogen sulfide [extracellular space] <=> Hydrogen sulfide [cytosol] | several | - | none (spontaneous) | -
Potassium reversible transport  via proton symport | H+ [extracellular space] + Potassium [extracellular space] => H+ [cytosol] + Potassium [cytosol] | several | - | WP_090026811.1 or WP_090026986.1 | -
Sodium proton antiporter  HNA is 11 | Sodium [cytosol] + H+ [extracellular space] => H+ [cytosol] + Sodium [extracellular space] | several | - | WP_090026262.1 or WP_090028562.1 or WP_090028563.1 or WP_090028564.1 or WP_090028566.1 or WP_090028567.1 or WP_090030773.1 | -
Ammonia reversible transport | Ammonium [extracellular space] <=> Ammonium [cytosol] | several | - | WP_090028868.1 (can also be spontaneous) | -
O2 transport  diffusion | O2 [extracellular space] <=> O2 [cytosol] | several | - | none (spontaneous) | -
Phosphate reversible transport via symport | H+ [extracellular space] + Phosphate [extracellular space] <=> H+ [cytosol] + Phosphate [cytosol] | several | - | WP_090028432.1 | -
Pantothenate sodium symporter | Sodium [extracellular space] + (R)-Pantothenate [extracellular space] <=> Sodium [cytosol] + (R)-Pantothenate [cytosol] | several | - | - | -
Pyridoxine transport via diffusion | Pyridoxine [extracellular space] <=> Pyridoxine [cytosol] | several | - | - | -
SO4t4 2 | 2 Sodium [extracellular space] + Sulfate [extracellular space] => 2 Sodium [cytosol] + Sulfate [cytosol] | several | - | WP_090028118.1 | -
Spermidine transport out via proton antiport | Spermidine [cytosol] + H+ [extracellular space] => H+ [cytosol] + Spermidine [extracellular space] | several | - | WP_090029453.1 | -

Genes: WP_090029290.1, WP_090028260.1, WP_090026811.1, WP_090026986.1, WP_090026262.1, WP_090028562.1, WP_090028563.1, WP_090028564.1, WP_090028566.1, WP_090028567.1, WP_090030773.1, WP_090028868.1, WP_090028432.1, WP_090028118.1, WP_090029453.1